Organism: Asparagus officinalis
Source: MapMan bin assignment (PLAZA 5.0)

Genes assigned to this bin (5):
evm.TU.AsparagusV1_09.846.V1.1, evm.TU.AsparagusV1_02.14.V1.1, evm.TU.AsparagusV1_07.1421.V1.1, evm.TU.AsparagusV1_08.3630.V1.1, evm.TU.AsparagusV1_04.810.V1.1

MapMan bin: Solute transport > carrier-mediated transport > APC superfamily > AAAP family > auxin transporter (AUX/LAX)
Identifier: 24.2.3.4.5
Parent bin: Solute transport > carrier-mediated transport > APC superfamily > AAAP family
